Steroid degradation - Dyella japonica
KEGG pathway dja00984
Organism: Dyella japonica (Prokaryotes > Bacteria > other Gammaproteobacteria > Dyella)
Genes are placed on KEGG's reference pathway by orthology. The organism may not use every step.
Class: Metabolism > Xenobiotics biodegradation and metabolism

## Reactions
* 3-[(3aS,4S,5R,7aS)-5-Hydroxy-7a-methyl-1-oxooctahydro-1H-inden-4-yl]-3-oxopropanoyl-CoA => Acetyl-CoA + (3aS,4S,5R,7aS)-5-Hydroxy-7a-methyl-1-oxooctahydro-1H-indene-4-carboxyl-CoA. 3-[(3aS,4S,5R,7aS)-5-Hydroxy-7a-methyl-1-oxooctahydro-1H-inden-4-yl]-3-oxopropanoyl-CoA + CoA <=> (3aS,4S,5R,7aS)-5-Hydroxy-7a-methyl-1-oxooctahydro-1H-indene-4-carboxyl-CoA + Acetyl-CoA (R13479, EC 2.3.1.16). Catalysed by acetyl-CoA acyltransferase: HY57_12405.
* 9-Carboxy-6-methyl-3,7-dioxononanoyl-CoA => Acetyl-CoA + 7-Carboxy-4-methyl-5-oxoheptanoyl-CoA. 9-Carboxy-6-methyl-3,7-dioxononanoyl-CoA + CoA <=> 7-Carboxy-4-methyl-5-oxoheptanoyl-CoA + Acetyl-CoA (R13483, EC 2.3.1.16). Catalysed by acetyl-CoA acyltransferase: HY57_12405.
* 3,24-Dioxocholest-4-en-26-oyl-CoA => Propanoyl-CoA + 3-Oxochol-4-en-24-oyl-CoA. 3,24-Dioxocholest-4-en-26-oyl-CoA + CoA <=> 3-Oxochol-4-en-24-oyl-CoA + Propanoyl-CoA (R13467, EC 2.3.1.16). Catalysed by acetyl-CoA acyltransferase: HY57_12405.
* 3,22-Dioxochol-4-en-24-oyl-CoA => Acetyl-CoA + 3-Oxopregnene-20-carboxyl-CoA. 3,22-Dioxochol-4-en-24-oyl-CoA + CoA <=> 3-Oxopregnene-20-carboxyl-CoA + Acetyl-CoA (R13471, EC 2.3.1.16). Catalysed by acetyl-CoA acyltransferase: HY57_12405.
